EMBL GEMs Thermodesulfatator autotrophicus S606: Transport, extracellular
Organism: Thermodesulfatator autotrophicus S606
23 reactions and 9 genes.
The model file names no subsystems; reactions are grouped by the subsystem or pathway that their identifiers have in BiGG, VMH, KEGG or MetaCyc, so a group may be only a fragment of its pathway.

1. Acetaldehyde reversible transport (ACALDt)
   Acetaldehyde [extracellular space] <-> Acetaldehyde [cytosol]
   Genes: none (spontaneous)

2. Alpha ketoglutaratemalate transporter (AKGMAL)
   2-Oxoglutarate [cytosol] + L-Malate [extracellular space] <-> L-Malate [cytosol] + 2-Oxoglutarate [extracellular space]

3. D arabinose reversible transport (ARAB_Dt)
   D Arabinose [extracellular space] <-> D Arabinose [cytosol]

4. L arganine reversible transport via proton symport (ARGt2r)
   L-Arginine [extracellular space] + H+ [extracellular space] -> L-Arginine [cytosol] + H+ [cytosol]
   Genes: WP_068542545.1

5. Butyrate transport via proton symport, reversible (BUTt2r)
   Butyrate (n-C4:0) [extracellular space] + H+ [extracellular space] <-> Butyrate (n-C4:0) [cytosol] + H+ [cytosol]

6. Benzoate transport (diffusion) (BZt)
   Benzoate [extracellular space] <-> Benzoate [cytosol]
   Genes: none (spontaneous)

7. Choline transport via proton symport (CHLt2)
   Choline [extracellular space] + H+ [extracellular space] <-> Choline [cytosol] + H+ [cytosol]

8. CO2 transporter via diffusion (CO2t)
   CO2 [extracellular space] <-> CO2 [cytosol]
   Genes: none (spontaneous)

9. Deoxyribose transport via ABC system (DRIBabc)
   ATP [cytosol] + H2O [cytosol] + Deoxyribose [extracellular space] -> ADP [cytosol] + H+ [cytosol] + Phosphate [cytosol] + Deoxyribose [cytosol]

10. H2O transport via diffusion (H2Ot)
   H2O [extracellular space] <-> H2O [cytosol]
   Genes: none (spontaneous)

11. H2St
   Hydrogen sulfide [extracellular space] <-> Hydrogen sulfide [cytosol]
   Genes: none (spontaneous)

12. Potassium reversible transport  via proton symport (Kt2r)
   H+ [extracellular space] + Potassium [extracellular space] -> H+ [cytosol] + Potassium [cytosol]
   Genes: WP_068540328.1 or WP_068542322.1 or WP_068543313.1 or (WP_068542322.1 and WP_068542324.1)

13. L methionine reversible transport via proton symport (METt2r)
   H+ [extracellular space] + L-Methionine [extracellular space] <-> H+ [cytosol] + L-Methionine [cytosol]

14. Sodium proton antiporter  HNA is 11 (NAt3_1)
   Sodium [cytosol] + H+ [extracellular space] -> H+ [cytosol] + Sodium [extracellular space]
   Genes: WP_068542830.1

15. Ammonia reversible transport (NH4t)
   Ammonium [extracellular space] <-> Ammonium [cytosol]
   Genes: WP_068543976.1 or WP_082863573.1 (can also be spontaneous)

16. NO transport (diffusion) (NOt)
   Nitric oxide [extracellular space] <-> Nitric oxide [cytosol]

17. O2 transport  diffusion (O2t)
   O2 [extracellular space] <-> O2 [cytosol]
   Genes: none (spontaneous)

18. Pantothenate reversible transport via proton symport (PNTOt2)
   H+ [extracellular space] + (R)-Pantothenate [extracellular space] <-> H+ [cytosol] + (R)-Pantothenate [cytosol]
   Genes: WP_068541052.1

19. Spermidine transport out via proton antiport (SPMDt3)
   Spermidine [cytosol] + H+ [extracellular space] -> H+ [cytosol] + Spermidine [extracellular space]

20. Succinate transport via proton symport (SUCCt2r)
   H+ [extracellular space] + Succinate [extracellular space] <-> H+ [cytosol] + Succinate [cytosol]

21. Thymidine transport in via sodium symport (THMDt4)
   Sodium [extracellular space] + Thymidine [extracellular space] -> Sodium [cytosol] + Thymidine [cytosol]

22. Thiamine transport in via proton symport (THMt2)
   H+ [extracellular space] + Thiamin [extracellular space] -> H+ [cytosol] + Thiamin [cytosol]

23. Urea transport via facilitate diffusion (UREAt)
   Urea [extracellular space] <-> Urea [cytosol]